Pyrimidine biosynthesis in Anthocerotibacter panamensis C109

Genome GCF_018389385.1 (Cyanobacteriota); 10 of 10 orthologous groups present.

- PyrB, Asparta (COG0540; Hte carbamoyltransferase, catalytic subunit): IL331_RS03485 (WP_245395583.1, 321 aa)
- PyrC, Dihydroorotase (COG0418; EC 3.5.2.3): IL331_RS15075 (WP_218080201.1, 345 aa)
  (S)-dihydroorotate + H2O = N-carbamoyl-L-aspartate + H(+)
- AllB, Dihydroorotase (COG0044; EC 3.5.2.3): IL331_RS08940 (WP_218082759.1, 416 aa)
  (S)-dihydroorotate + H2O = N-carbamoyl-L-aspartate + H(+)
- PyrD, Dihydroorotate dehydrogenase (COG0167; EC 1.3.5.2): IL331_RS18385 (WP_218080809.1, 359 aa)
  (S)-dihydroorotate + a quinone = orotate + a quinol
- PyrE, Orotate phosphoribosyltransferase (COG0461; EC 2.4.2.10): IL331_RS00385 (WP_218081181.1, 481 aa), IL331_RS09275 (WP_218082825.1, 186 aa)
  orotidine 5'-phosphate + diphosphate = orotate + 5-phospho-alpha-D-ribose 1-diphosphate
- PyrF, Orotidine-5'-phosphate decarboxylase (COG0284; EC 4.1.1.23): IL331_RS00385 (WP_218081181.1, 481 aa), IL331_RS01265 (WP_218081342.1, 241 aa)
  orotidine 5'-phosphate + H(+) = UMP + CO2
- Adk, Adenylate kinase (COG0563; EC 2.7.4.3): IL331_RS18170 (WP_218080773.1, 217 aa)
  AMP + ATP = 2 ADP
- PyrH, Uridylate kinase (COG0528; EC 2.7.4.22): IL331_RS03385 (WP_218081727.1, 236 aa)
  UMP + ATP = UDP + ADP
- Ndk, Nucleoside diphosphate kinase (COG0105; EC 2.7.4.6): IL331_RS02010 (WP_218081471.1, 149 aa)
  (1) a ribonucleoside 5'-diphosphate + ATP = a ribonucleoside 5'-triphosphate + ADP. (2) a 2'-deoxyribonucleoside 5'-diphosphate + ATP = a 2'-deoxyribonucleoside 5'-triphosphate + ADP
- PyrG, CTP synthase (UTP-ammonia lyase) (COG0504; EC 6.3.4.2): IL331_RS02155 (WP_218081495.1, 554 aa)
  UTP + L-glutamine + ATP + H2O = CTP + L-glutamate + ADP + phosphate + 2 H(+)
